EMBL GEMs Maricaulis salignorans DSM 16077: Vitamins and Cofactor Biosynthesis
Organism: Maricaulis salignorans DSM 16077
9 reactions and 3 genes.
The model file names no subsystems; reactions are grouped by the subsystem or pathway that their identifiers have in BiGG, VMH, KEGG or MetaCyc, so a group may be only a fragment of its pathway.

1. Acyl Carrier Protein Synthase (ACPS), EC 3.6.1.-
   CoA + H2O -> 2 H+ + Pantetheine 4'-phosphate + Adenosine 3',5'-bisphosphate  (cytosol)
   Genes: WP_091766199.1

2. Oxygen Independent coproporphyrinogen-III oxidase (CPPPGOAN2)
   2 S-Adenosyl-L-methionine + Coproporphyrinogen III + 2 NADPH + 2 Ferredoxin (oxidized form 4:2) -> 2 CO2 + 2 5'-Deoxyadenosine + 2 H+ + 2 L-Methionine + 2 NADP+ + Protoporphyrinogen IX + 2 Ferredoxin (reduced form 4:2)  (cytosol)
   Genes: WP_091768996.1

3. Futalosine synthase (FUTS)
   Chorismate + H+ + IMP + Phosphoenolpyruvate -> CO2 + 2 Phosphate + Pyruvate + Futalosine  (cytosol)

4. Futalosine hydrolase (FUTH), EC 3.2.2.26
   H2O + Futalosine -> Hypoxanthine + De-hypoxanthine futalosine  (cytosol)

5. Dehypoxanthinylfutalosine cyclase (DHXFUTC)
   2 S-Adenosyl-L-methionine + 2 Flavodoxin reduced + De-hypoxanthine futalosine -> 2 5'-Deoxyadenosine + 2 Flavodoxin semi oxidized + 2 L-Methionine + Cyclic de-hypoxanthine futalosine  (cytosol)

6. 1,4-dihydroxy-6-naphthoate synthase (DHNAS)
   Cyclic de-hypoxanthine futalosine -> 1,4-Dihydroxy-2-naphthoate + D-Glyceraldehyde  (cytosol)

7. Hydroxymethylpyrimidine kinase (CTP) (HMPK2)
   4-Amino-5-hydroxymethyl-2-methylpyrimidine + CTP -> 4-Amino-2-methyl-5-phosphomethylpyrimidine + CDP + H+  (cytosol)
   Genes: WP_091769508.1

8. Hydroxymethylpyrimidine kinase (UTP) (HMPK3)
   4-Amino-5-hydroxymethyl-2-methylpyrimidine + UTP -> 4-Amino-2-methyl-5-phosphomethylpyrimidine + H+ + UDP  (cytosol)
   Genes: WP_091769508.1

9. Hydroxymethylpyrimidine kinase (GTP) (HMPK4)
   4-Amino-5-hydroxymethyl-2-methylpyrimidine + GTP -> 4-Amino-2-methyl-5-phosphomethylpyrimidine + GDP + H+  (cytosol)
   Genes: WP_091769508.1

Genes: WP_091766199.1, WP_091768996.1, WP_091769508.1